# PMCH
Organism: Pan troglodytes
Protein name: Pro-MCH (Fragment)

Receptors in cell-cell communication lists:
- MCHR1 (Melanin-concentrating hormone receptor 1): listed by ConnectomeDB2025; inferred from the human pair; PMID 10421367, 10421368, 11375253, 11478907, 11839762
- MCHR2: listed by ConnectomeDB2025; inferred from the human pair; PMID 11274220, 11404457, 11416225, 11478907, 11839762